A KEGG organism pathway
Organism: Furfurilactobacillus cerevisiae (Prokaryotes > Bacteria > Bacilli > Furfurilactobacillus)
The steps and any description are KEGG's general ones. This genome's genes are matched to them by orthology.
Only part of this genome's gene assignments is listed here.

Reactions:
1-Hydroxymethylnaphthalene => 1-Naphthaldehyde. 1-Hydroxymethylnaphthalene + NAD+ <=> 1-Naphthaldehyde + NADH + H+ (R06917, EC 1.1.1.1). Catalysed by acetaldehyde dehydrogenase / alcohol dehydrogenase: adhE (ABUE36_12530).
(2-Naphthyl)methanol => 2-Naphthaldehyde. (2-Naphthyl)methanol + NAD+ <=> 2-Naphthaldehyde + NADH + H+ (R06927, EC 1.1.1.1). Catalysed by acetaldehyde dehydrogenase / alcohol dehydrogenase: adhE.

Name of this pathway: Naphthalene degradation - Furfurilactobacillus cerevisiae
KEGG pathway fcq00626
Class: Metabolism > Xenobiotics biodegradation and metabolism
